MapMan bin: Enzyme classification > EC_6 ligases > EC_6.5 ligase forming phosphoric ester bond
Species: Elaeis guineensis
Database: MapMan bin assignment (PLAZA 5.0)
Identifier: 50.6.5
Parent bin: Enzyme classification > EC_6 ligases

Genes assigned to this bin (1):
- p5.00_sc00008_p0160
